Taurine and hypotaurine metabolism - Alloactinosynnema sp. L-07
KEGG pathway alo00430
Organism: Alloactinosynnema sp. L-07 (Prokaryotes > Bacteria > Actinomycetota > Alloactinosynnema)
Derived from the reference map by orthology, which does not show that the pathway is active here.
Class: Metabolism > Metabolism of other amino acids

[Reactions]
  L-Glutamate => 2-Oxoglutarate. L-Glutamate + NAD+ + H2O <=> 2-Oxoglutarate + Ammonia + NADH + H+ (R00243, EC 1.4.1.2). Catalysed by glutamate dehydrogenase: CRK55350.
  Taurine => 5-L-Glutamyl-taurine. (5-L-Glutamyl)-peptide + Taurine <=> Peptide + 5-L-Glutamyl-taurine (R01687, EC 2.3.2.2). Catalysed by gamma-glutamyltranspeptidase / glutathione hydrolase: CRK58104, CRK59121.
  L-Alanine <=> Pyruvate. L-Alanine + NAD+ + H2O <=> Pyruvate + Ammonia + NADH + H+ (R00396, EC 1.4.1.1). Catalysed by alanine dehydrogenase: CRK58007, CRK59644.
